Organism: Raphanus sativus
Source: PlantRegMap
Method: promoter motif matches that lie in conserved elements or pass the FunTFBS conservation filter

Targets with a functional binding site (FunTFBS) (74):
Rsa1.0_00016.1_g00106.1, Rsa1.0_00024.1_g00013.1, Rsa1.0_00030.1_g00008.1, Rsa1.0_00030.1_g00047.1, Rsa1.0_00039.1_g00017.1, Rsa1.0_00039.1_g00045.1, Rsa1.0_00060.1_g00054.1, Rsa1.0_00081.1_g00026.1, Rsa1.0_00090.1_g00021.1, Rsa1.0_00091.1_g00011.1, Rsa1.0_00108.1_g00008.1, Rsa1.0_00116.1_g00032.1, Rsa1.0_00121.1_g00029.1, Rsa1.0_00135.1_g00004.1, Rsa1.0_00171.1_g00005.1, Rsa1.0_00190.1_g00025.1, Rsa1.0_00218.1_g00037.1, Rsa1.0_00240.1_g00022.1, Rsa1.0_00280.1_g00007.1, Rsa1.0_00319.1_g00014.1, Rsa1.0_00324.1_g00021.1, Rsa1.0_00353.1_g00016.1, Rsa1.0_00369.1_g00025.1, Rsa1.0_00399.1_g00012.1, Rsa1.0_00427.1_g00025.1,
Rsa1.0_00523.1_g00019.1, Rsa1.0_00525.1_g00020.1, Rsa1.0_00526.1_g00005.1, Rsa1.0_00579.1_g00001.1, Rsa1.0_00585.1_g00012.1, Rsa1.0_00619.1_g00003.1, Rsa1.0_00640.1_g00012.1, Rsa1.0_00707.1_g00011.1, Rsa1.0_00860.1_g00006.1, Rsa1.0_00941.1_g00006.1, Rsa1.0_00991.1_g00022.1, Rsa1.0_00991.1_g00023.1, Rsa1.0_01056.1_g00002.1, Rsa1.0_01056.1_g00003.1, Rsa1.0_01121.1_g00003.1, Rsa1.0_01182.1_g00025.1, Rsa1.0_01227.1_g00010.1, Rsa1.0_01299.1_g00003.1, Rsa1.0_01324.1_g00002.1, Rsa1.0_01493.1_g00008.1, Rsa1.0_01501.1_g00005.1, Rsa1.0_01501.1_g00006.1, Rsa1.0_01717.1_g00004.1, Rsa1.0_01920.1_g00006.1, Rsa1.0_01925.1_g00002.1,
Rsa1.0_02073.1_g00004.1, Rsa1.0_02118.1_g00002.1, Rsa1.0_02139.1_g00005.1, Rsa1.0_02239.1_g00005.1, Rsa1.0_02327.1_g00004.1, Rsa1.0_02343.1_g00004.1, Rsa1.0_02345.1_g00006.1, Rsa1.0_02553.1_g00002.1, Rsa1.0_02612.1_g00004.1, Rsa1.0_02622.1_g00003.1, Rsa1.0_02791.1_g00004.1, Rsa1.0_03081.1_g00005.1, Rsa1.0_03416.1_g00003.1, Rsa1.0_03474.1_g00005.1, Rsa1.0_03839.1_g00003.1, Rsa1.0_04225.1_g00002.1, Rsa1.0_05225.1_g00002.1, Rsa1.0_05570.1_g00001.1, Rsa1.0_05792.1_g00001.1, Rsa1.0_05800.1_g00004.1, Rsa1.0_06208.1_g00001.1, Rsa1.0_06208.1_g00002.1, Rsa1.0_06211.1_g00002.1, Rsa1.0_06443.1_g00002.1

Targets with a motif in a conserved element (264):
Rsa1.0_00009.1_g00013.1, Rsa1.0_00009.1_g00014.1, Rsa1.0_00018.1_g00030.1, Rsa1.0_00026.1_g00032.1, Rsa1.0_00032.1_g00025.1, Rsa1.0_00035.1_g00019.1, Rsa1.0_00036.1_g00031.1, Rsa1.0_00040.1_g00018.1, Rsa1.0_00040.1_g00035.1, Rsa1.0_00041.1_g00010.1, Rsa1.0_00042.1_g00002.1, Rsa1.0_00044.1_g00040.1, Rsa1.0_00047.1_g00027.1, Rsa1.0_00048.1_g00014.1, Rsa1.0_00049.1_g00024.1, Rsa1.0_00050.1_g00014.1, Rsa1.0_00056.1_g00042.1, Rsa1.0_00064.1_g00003.1, Rsa1.0_00065.1_g00048.1, Rsa1.0_00067.1_g00046.1, Rsa1.0_00076.1_g00001.1, Rsa1.0_00078.1_g00001.1, Rsa1.0_00081.1_g00013.1, Rsa1.0_00086.1_g00008.1, Rsa1.0_00107.1_g00042.1,
Rsa1.0_00113.1_g00016.1, Rsa1.0_00114.1_g00021.1, Rsa1.0_00116.1_g00010.1, Rsa1.0_00119.1_g00019.1, Rsa1.0_00119.1_g00022.1, Rsa1.0_00120.1_g00003.1, Rsa1.0_00123.1_g00061.1, Rsa1.0_00141.1_g00017.1, Rsa1.0_00143.1_g00019.1, Rsa1.0_00145.1_g00030.1, Rsa1.0_00157.1_g00024.1, Rsa1.0_00168.1_g00006.1, Rsa1.0_00169.1_g00017.1, Rsa1.0_00169.1_g00018.1, Rsa1.0_00189.1_g00005.1, Rsa1.0_00194.1_g00016.1, Rsa1.0_00195.1_g00002.1, Rsa1.0_00195.1_g00031.1, Rsa1.0_00197.1_g00002.1, Rsa1.0_00197.1_g00003.1, Rsa1.0_00211.1_g00015.1, Rsa1.0_00212.1_g00024.1, Rsa1.0_00218.1_g00028.1, Rsa1.0_00228.1_g00024.1, Rsa1.0_00228.1_g00025.1,
Rsa1.0_00240.1_g00012.1, Rsa1.0_00240.1_g00020.1, Rsa1.0_00245.1_g00003.1, Rsa1.0_00251.1_g00011.1, Rsa1.0_00261.1_g00002.1, Rsa1.0_00264.1_g00018.1, Rsa1.0_00273.1_g00010.1, Rsa1.0_00273.1_g00011.1, Rsa1.0_00274.1_g00027.1, Rsa1.0_00275.1_g00021.1, Rsa1.0_00284.1_g00017.1, Rsa1.0_00286.1_g00014.1, Rsa1.0_00286.1_g00015.1, Rsa1.0_00288.1_g00017.1, Rsa1.0_00289.1_g00004.1, Rsa1.0_00300.1_g00010.1, Rsa1.0_00302.1_g00014.1, Rsa1.0_00302.1_g00023.1, Rsa1.0_00306.1_g00024.1, Rsa1.0_00315.1_g00005.1, Rsa1.0_00324.1_g00005.1, Rsa1.0_00325.1_g00006.1, Rsa1.0_00330.1_g00006.1, Rsa1.0_00333.1_g00018.1, Rsa1.0_00346.1_g00013.1,
Rsa1.0_00347.1_g00015.1, Rsa1.0_00385.1_g00016.1, Rsa1.0_00385.1_g00017.1, Rsa1.0_00387.1_g00015.1, Rsa1.0_00401.1_g00014.1, Rsa1.0_00412.1_g00016.1, Rsa1.0_00416.1_g00004.1, Rsa1.0_00426.1_g00017.1, Rsa1.0_00433.1_g00014.1, Rsa1.0_00434.1_g00007.1, Rsa1.0_00450.1_g00017.1, Rsa1.0_00477.1_g00004.1, Rsa1.0_00486.1_g00003.1, Rsa1.0_00490.1_g00003.1, Rsa1.0_00500.1_g00017.1, Rsa1.0_00500.1_g00018.1, Rsa1.0_00502.1_g00015.1, Rsa1.0_00505.1_g00011.1, Rsa1.0_00518.1_g00004.1, Rsa1.0_00538.1_g00008.1, Rsa1.0_00541.1_g00016.1, Rsa1.0_00546.1_g00006.1, Rsa1.0_00565.1_g00006.1, Rsa1.0_00571.1_g00029.1, Rsa1.0_00585.1_g00009.1,
Rsa1.0_00588.1_g00014.1, Rsa1.0_00616.1_g00010.1, Rsa1.0_00616.1_g00011.1, Rsa1.0_00618.1_g00006.1, Rsa1.0_00627.1_g00015.1, Rsa1.0_00640.1_g00006.1, Rsa1.0_00641.1_g00004.1, Rsa1.0_00651.1_g00008.1, Rsa1.0_00655.1_g00019.1, Rsa1.0_00668.1_g00006.1, Rsa1.0_00675.1_g00009.1, Rsa1.0_00693.1_g00008.1, Rsa1.0_00707.1_g00016.1, Rsa1.0_00712.1_g00007.1, Rsa1.0_00716.1_g00010.1, Rsa1.0_00718.1_g00006.1, Rsa1.0_00720.1_g00003.1, Rsa1.0_00730.1_g00009.1, Rsa1.0_00732.1_g00001.1, Rsa1.0_00743.1_g00003.1, Rsa1.0_00758.1_g00007.1, Rsa1.0_00773.1_g00020.1, Rsa1.0_00788.1_g00004.1, Rsa1.0_00792.1_g00011.1, Rsa1.0_00804.1_g00009.1,
Rsa1.0_00804.1_g00010.1, Rsa1.0_00806.1_g00004.1, Rsa1.0_00838.1_g00018.1, Rsa1.0_00844.1_g00001.1, Rsa1.0_00871.1_g00003.1, Rsa1.0_00892.1_g00006.1, Rsa1.0_00900.1_g00004.1, Rsa1.0_00920.1_g00032.1, Rsa1.0_00933.1_g00004.1, Rsa1.0_00933.1_g00011.1, Rsa1.0_00937.1_g00001.1, Rsa1.0_00975.1_g00007.1, Rsa1.0_00991.1_g00009.1, Rsa1.0_00991.1_g00020.1, Rsa1.0_00991.1_g00021.1, Rsa1.0_00997.1_g00011.1, Rsa1.0_00999.1_g00001.1, Rsa1.0_01024.1_g00004.1, Rsa1.0_01042.1_g00006.1, Rsa1.0_01046.1_g00004.1, Rsa1.0_01046.1_g00005.1, Rsa1.0_01065.1_g00006.1, Rsa1.0_01077.1_g00019.1, Rsa1.0_01105.1_g00003.1, Rsa1.0_01134.1_g00003.1,
Rsa1.0_01147.1_g00001.1, Rsa1.0_01156.1_g00001.1, Rsa1.0_01156.1_g00002.1, Rsa1.0_01157.1_g00008.1, Rsa1.0_01159.1_g00005.1, Rsa1.0_01172.1_g00009.1, Rsa1.0_01221.1_g00002.1, Rsa1.0_01247.1_g00011.1, Rsa1.0_01328.1_g00006.1, Rsa1.0_01359.1_g00002.1, Rsa1.0_01371.1_g00006.1, Rsa1.0_01388.1_g00002.1, Rsa1.0_01389.1_g00002.1, Rsa1.0_01416.1_g00008.1, Rsa1.0_01457.1_g00002.1, Rsa1.0_01461.1_g00007.1, Rsa1.0_01467.1_g00001.1, Rsa1.0_01474.1_g00008.1, Rsa1.0_01482.1_g00003.1, Rsa1.0_01566.1_g00001.1, Rsa1.0_01585.1_g00005.1, Rsa1.0_01586.1_g00009.1, Rsa1.0_01602.1_g00012.1, Rsa1.0_01627.1_g00006.1, Rsa1.0_01654.1_g00002.1,
Rsa1.0_01689.1_g00002.1, Rsa1.0_01693.1_g00003.1, Rsa1.0_01703.1_g00002.1, Rsa1.0_01760.1_g00006.1, Rsa1.0_01769.1_g00008.1, Rsa1.0_01786.1_g00007.1, Rsa1.0_01789.1_g00001.1, Rsa1.0_01884.1_g00008.1, Rsa1.0_01920.1_g00001.1, Rsa1.0_01995.1_g00008.1, Rsa1.0_02052.1_g00001.1, Rsa1.0_02064.1_g00007.1, Rsa1.0_02116.1_g00003.1, Rsa1.0_02207.1_g00002.1, Rsa1.0_02221.1_g00007.1, Rsa1.0_02488.1_g00001.1, Rsa1.0_02529.1_g00001.1, Rsa1.0_02592.1_g00001.1, Rsa1.0_02645.1_g00004.1, Rsa1.0_02682.1_g00001.1, Rsa1.0_02692.1_g00002.1, Rsa1.0_02823.1_g00001.1, Rsa1.0_02942.1_g00002.1, Rsa1.0_02947.1_g00002.1, Rsa1.0_02950.1_g00002.1,
Rsa1.0_02977.1_g00003.1, Rsa1.0_02984.1_g00003.1, Rsa1.0_02996.1_g00002.1, Rsa1.0_03074.1_g00003.1, Rsa1.0_03119.1_g00006.1, Rsa1.0_03166.1_g00005.1, Rsa1.0_03192.1_g00002.1, Rsa1.0_03245.1_g00001.1, Rsa1.0_03257.1_g00004.1, Rsa1.0_03267.1_g00004.1, Rsa1.0_03295.1_g00002.1, Rsa1.0_03306.1_g00003.1, Rsa1.0_03316.1_g00002.1, Rsa1.0_03352.1_g00005.1, Rsa1.0_03433.1_g00005.1, Rsa1.0_03517.1_g00004.1, Rsa1.0_03552.1_g00001.1, Rsa1.0_03560.1_g00002.1, Rsa1.0_03574.1_g00003.1, Rsa1.0_03574.1_g00004.1, Rsa1.0_03654.1_g00003.1, Rsa1.0_03666.1_g00004.1, Rsa1.0_03693.1_g00001.1, Rsa1.0_03738.1_g00007.1, Rsa1.0_03774.1_g00004.1,
Rsa1.0_03774.1_g00005.1, Rsa1.0_03790.1_g00002.1, Rsa1.0_03828.1_g00001.1, Rsa1.0_03847.1_g00001.1, Rsa1.0_03912.1_g00003.1, Rsa1.0_03944.1_g00003.1, Rsa1.0_03957.1_g00002.1, Rsa1.0_03964.1_g00001.1, Rsa1.0_04005.1_g00007.1, Rsa1.0_04103.1_g00002.1, Rsa1.0_04142.1_g00005.1, Rsa1.0_04142.1_g00006.1, Rsa1.0_04279.1_g00002.1, Rsa1.0_04284.1_g00003.1, Rsa1.0_04325.1_g00005.1, Rsa1.0_04325.1_g00006.1, Rsa1.0_04411.1_g00005.1, Rsa1.0_04419.1_g00003.1, Rsa1.0_04444.1_g00002.1, Rsa1.0_04618.1_g00001.1, Rsa1.0_04637.1_g00002.1, Rsa1.0_04689.1_g00002.1, Rsa1.0_04740.1_g00001.1, Rsa1.0_04869.1_g00001.1, Rsa1.0_05027.1_g00003.1,
Rsa1.0_05032.1_g00002.1, Rsa1.0_05123.1_g00002.1, Rsa1.0_05144.1_g00001.1, Rsa1.0_05178.1_g00001.1, Rsa1.0_05319.1_g00002.1, Rsa1.0_05336.1_g00004.1, Rsa1.0_05505.1_g00003.1, Rsa1.0_05545.1_g00004.1, Rsa1.0_05620.1_g00002.1, Rsa1.0_06190.1_g00002.1, Rsa1.0_06303.1_g00004.1, Rsa1.0_06784.1_g00002.1, Rsa1.0_06784.1_g00003.1, Rsa1.0_06825.1_g00002.1

Regulon: Rsa1.0_00758.1_g00007.1 targets
